Pyridoxal 5'-phosphate salvage in Flavivirga eckloniae

Class: Cofactor metabolism. Proteins placed by automatic annotation (unreviewed entries).

Sub-pathway: pyridoxal 5'-phosphate from pyridoxine 5'-phosphate
Step 1 of 1: pyridoxal 5'-phosphate synthase (EC 1.4.3.5). Genes: pdxH (C1H87_01535, A0A2K9PK75)
  pyridoxine 5'-phosphate + O2 = pyridoxal 5'-phosphate + H2O2 [RHEA:15149]
  pyridoxamine 5'-phosphate + O2 + H2O = pyridoxal 5'-phosphate + H2O2 + NH4(+) [RHEA:15817]
